MapMan bin: Vesicle trafficking > multi-pathway trafficking regulation > clathrin coated vesicle (CCV) machinery > AP-1 trans-Golgi network cargo adaptor complex > small subunit sigma (AP1S)
Species: Physcomitrium patens
Database: MapMan bin assignment (MapMan store resource 542)
Identifier: 22.5.1.2.4
Parent bin: Vesicle trafficking > multi-pathway trafficking regulation > clathrin coated vesicle (CCV) machinery > AP-1 trans-Golgi network cargo adaptor complex

Genes assigned to this bin (2):
- pp3c26_15020v3.1
- pp3c4_27730v3.1
